A KEGG organism pathway
Organism: Candidatus Korarchaeum cryptofilum (Prokaryotes > Archaea > Thermoproteota > Korarchaeum)
Derived from the reference map by orthology, which does not show that the pathway is active here.
Only part of this genome's gene assignments is listed here.

Reactions
Taurine => 5-L-Glutamyl-taurine. (5-L-Glutamyl)-peptide + Taurine <=> Peptide + 5-L-Glutamyl-taurine (R01687, EC 2.3.2.2). Catalysed by gamma-glutamyltranspeptidase / glutathione hydrolase: Kcr_0882.

This pathway is Taurine and hypotaurine metabolism - Candidatus Korarchaeum cryptofilum.
KEGG pathway kcr00430
Class: Metabolism > Metabolism of other amino acids
